NAD biosynthesis in Owenweeksia hongkongensis DSM 17368

Genome GCF_000236705.1 (Bacteroidota); 7 of 9 orthologous groups present.

- NadB, Aspartate oxidase (COG0029; EC 1.4.3.16): OWEHO_RS17035 (WP_014203746.1, 512 aa)
  L-aspartate + O2 = iminosuccinate + H2O2
- NadA, Quinolinate synthase (COG0379; EC 2.5.1.72): OWEHO_RS17030 (WP_014203745.1, 322 aa)
  iminosuccinate + dihydroxyacetone phosphate = quinolinate + phosphate + 2 H2O + H(+)
- NadC, Nicotinate-nucleotide pyrophosphorylase (COG0157; EC 2.4.2.19): OWEHO_RS06815 (WP_014201736.1, 281 aa)
  nicotinate beta-D-ribonucleotide + CO2 + diphosphate = quinolinate + 5-phospho-alpha-D-ribose 1-diphosphate + 2 H(+)
- NadD, Nicotinate mononucleotide adenylyltransferase (COG1057; EC 2.7.7.18): OWEHO_RS10565 (WP_014202463.1, 193 aa)
  nicotinate beta-D-ribonucleotide + ATP + H(+) = deamido-NAD(+) + diphosphate
- NadE, NAD+ synthase (COG0171; EC 6.3.1.5): OWEHO_RS14005 (WP_014203147.1, 263 aa)
  deamido-NAD(+) + NH4(+) + ATP = AMP + diphosphate + NAD(+) + H(+)
- PncC, Nicotinamide mononucleotide deamidase (COG1546; EC 3.5.1.42): OWEHO_RS06270 (WP_014201632.1, 415 aa)
  beta-nicotinamide D-ribonucleotide + H2O = nicotinate beta-D-ribonucleotide + NH4(+)
- NadR3, Ribosylnicotinamide kinase (COG3172; EC 2.7.1.22): OWEHO_RS14070 (WP_014203160.1, 172 aa)
  beta-nicotinamide D-riboside + ATP = beta-nicotinamide D-ribonucleotide + ADP + H(+)
Not found in this genome: PncB (COG1488), NadR (COG1056)
